A KEGG organism pathway
Organism: Desulfobulbus oligotrophicus (Prokaryotes > Bacteria > Thermodesulfobacteriota > Desulfobulbus)
Derived from the reference map by orthology, which does not show that the pathway is active here.

## Reaction sequence 1
1. L-Aspartate => Iminoaspartate. L-Aspartate + Oxygen <=> Iminoaspartate + Hydrogen peroxide (R00481, EC 1.4.3.16). Catalysed by L-aspartate oxidase: nadB (HP555_03880).
2. Iminoaspartate => Quinolinate. Quinolinate + 2 H2O + Orthophosphate <=> Iminoaspartate + Glycerone phosphate (R04292, EC 2.5.1.72). Catalysed by quinolinate synthase: nadA (HP555_05505).
3. Quinolinate => Nicotinate D-ribonucleotide. Nicotinate D-ribonucleotide + Diphosphate + CO2 <=> Quinolinate + 5-Phospho-alpha-D-ribose 1-diphosphate (R03348, EC 2.4.2.19). Catalysed by nicotinate-nucleotide pyrophosphorylase (carboxylating): nadC (HP555_02355).
4. Nicotinate D-ribonucleotide <=> Deamino-NAD+. ATP + Nicotinate D-ribonucleotide <=> Diphosphate + Deamino-NAD+ (R03005, EC 2.7.7.18). Catalysed by nicotinate-nucleotide adenylyltransferase: nadD (HP555_13425).
5. Deamino-NAD+ => NAD+. ATP + Deamino-NAD+ + Ammonia <=> AMP + Diphosphate + NAD+ (R00189, EC 6.3.1.5). Catalysed by NAD+ synthase: nadE (HP555_06740). Alternatively: ATP + Deamino-NAD+ + L-Glutamine + H2O <=> AMP + Diphosphate + NAD+ + L-Glutamate (R00257, EC 6.3.5.1). Catalysed by NAD+ synthase (glutamine-hydrolysing): HP555_07875.

## Further reactions
* Succinate semialdehyde => Succinate. Succinate semialdehyde + NAD+ + H2O <=> Succinate + NADH + H+ (R00713, EC 1.2.1.16). Catalysed by succinate-semialdehyde dehydrogenase / glutarate-semialdehyde dehydrogenase: HP555_04365, HP555_08230.
* Succinate semialdehyde => Succinate. Succinate semialdehyde + NADP+ + H2O <=> Succinate + NADPH + H+ (R00714, EC 1.2.1.16, 1.2.1.79). Catalysed by succinate-semialdehyde dehydrogenase / glutarate-semialdehyde dehydrogenase: HP555_04365, HP555_08230.
* Nicotinate D-ribonucleotide <=> Nicotinate. Nicotinate D-ribonucleotide + Diphosphate + ADP + Orthophosphate <=> Nicotinate + 5-Phospho-alpha-D-ribose 1-diphosphate + ATP + H2O + H+ (R01724, EC 6.3.4.21). Catalysed by nicotinate phosphoribosyltransferase: HP555_12330.
* Nicotinate D-ribonucleotide => Nicotinate D-ribonucleoside. Nicotinate D-ribonucleotide + H2O <=> Nicotinate D-ribonucleoside + Orthophosphate (R03346, EC 3.1.3.5). Catalysed by 5'/3'-nucleotidase: surE (HP555_04905).
* Nicotinate D-ribonucleoside <=> Nicotinate. Nicotinate D-ribonucleoside + Orthophosphate <=> Nicotinate + alpha-D-Ribose 1-phosphate + H+ (R02295, EC 2.4.2.1). Catalysed by purine-nucleoside phosphorylase: HP555_08030.
* Nicotinamide => Nicotinate. Nicotinamide + H2O <=> Nicotinate + Ammonia (R01268, EC 3.5.1.19). Catalysed by nicotinamidase/pyrazinamidase: pncA (HP555_12335).
* Nicotinamide D-ribonucleotide <=> NAD+. ATP + Nicotinamide D-ribonucleotide <=> Diphosphate + NAD+ (R00137, EC 2.7.7.18). Catalysed by nicotinate-nucleotide adenylyltransferase: nadD.
* NAD+ => NADP+. ATP + NAD+ <=> ADP + NADP+ (R00104, EC 2.7.1.23). Catalysed by NAD+ kinase: HP555_11520.
* NAD+ => Nicotinamide. NAD+ + Histone N6-acetyl-L-lysine + H2O <=> Nicotinamide + Histone-L-lysine + O-Acetyl-ADP-ribose + H+ (R10633, EC 2.3.1.286). Catalysed by NAD-dependent protein deacetylase/lipoamidase: HP555_01350, HP555_08725.
* NAD+ => Nicotinamide. NAD+ + Protein N6-acetyl-L-lysine + H2O <=> Nicotinamide + Protein lysine + O-Acetyl-ADP-ribose + H+ (R10634, EC 2.3.1.286). Catalysed by NAD-dependent protein deacetylase/lipoamidase: HP555_01350, HP555_08725.
* NAD+ <=> NADP+. NADPH + NAD+ + H+ <=> NADP+ + NADH + H+ (R13176, EC 7.1.1.1). Catalysed by proton-translocating NAD(P)+ transhydrogenase subunit alpha: HP555_13680, HP555_13685; proton-translocating NAD(P)+ transhydrogenase subunit beta: HP555_13675.
* Nicotinamide D-ribonucleotide => Nicotinamide-beta-riboside. Nicotinamide D-ribonucleotide + H2O <=> Nicotinamide-beta-riboside + Orthophosphate (R02323, EC 3.1.3.5). Catalysed by 5'/3'-nucleotidase: surE.
* Nicotinamide-beta-riboside <=> Nicotinamide. Nicotinamide-beta-riboside + Orthophosphate <=> Nicotinamide + alpha-D-Ribose 1-phosphate (R02294, EC 2.4.2.1). Catalysed by purine-nucleoside phosphorylase: HP555_08030.

The pathway described above: Nicotinate and nicotinamide metabolism - Desulfobulbus oligotrophicus
KEGG pathway dog00760
Class: Metabolism > Metabolism of cofactors and vitamins

## Modules complete in this genome
* NAD biosynthesis, aspartate => quinolinate => NAD (M00115)
